EMBL GEMs Pseudoalteromonas ulvae TC14: Exchange and demand reactions
Organism: Pseudoalteromonas ulvae TC14
167 reactions.

Boundary reactions, extracellular space, both ways: D-Glucose; H2O; H+; Bicarbonate; 2-Phosphoglycolate; L-Leucine; 3 Hydroxyphenylacetic acid; 3-Methylbutanoic acid; L-Alanine; Chloride; Dextrin; Starch; L-Arabinose; Acetaldehyde; N-Acetyl-D-galactosamine 1-phosphate; N-Acetyl-D-glucosamine 1-phosphate; Acetate; Choline; Phosphate; Adenosine; Ammonium; Adenine; 2-Oxoglutarate; L-Malate; L-Asparagine; D-Alanine; L-Glutamine; Glycine; L-Threonine; AMP; Maltose; Maltotriose; Amylose (n=300 repeat units, alpha-1,4-glc); D Arabinose; Fe3+; L-Lysine; L-Aspartate; Potassium; L-Proline; Methanol; Butanol; Butanesulfonate; Butyrate (n-C4:0); Benzoate; Calcium; 1,5-Diaminopentane; Citrate; Magnesium; Mn2+; Co2+; Zinc; Succinate; Formate; Cold adapted KDO(2)-lipid (A); Oxalate; CMP; CO2; Core oligosaccharide lipid A; Cu2+; O2; L-Glutamate; Cytidine; Deoxyadenosine; DAMP; Decanoate (n-C10:0); DCMP; Deoxycytidine; Dodecanoate (n-C12:0); 2-Dehydro-3-deoxy-D-gluconate; DGMP; DIMP; DTMP; DUMP; Deoxyuridine; Hexadecanoate (n-C16:0); Hexadecenoate (n-C16:1); Octadecanoate (n-C18:0); Octadecenoate (n-C18:1); Tetradecanoate (n-C14:0); Ethanol; H2; Fe2+; Enterochelin; Fe-enterobactin; Ferrioxamine-E-fe; Ferrioxamine-E; D-Fructose; L-Fucose; Fumarate; D-Glucose 1-phosphate; Alpha-D-Galactose 1-phosphate; D-Galactose; Reduced glutathione; D-Gluconate; D-Glucuronate; D-Glyceraldehyde; Glycine betaine; Glycogen (n=1500 repeat units) (glc alpha 1,4/6 glc); Glycerol; GMP; Oxidized glutathione; Hydrogen peroxide; Guanine; Hydrogen sulfide; Hypoxanthine; Hexanoate (n-C6:0); Taurine; Indole 3 acetaldehyde; L-Isoleucine; IMP; KDO(2)-lipid IV(A); Lactose; L-alanine-L-glutamate; KDO(2)-lipid (A); L-Lactate; Laminaribiose; Laminarin (n=30 repeat units, beta -1,3 glc); D-Mannose 1-phosphate; Melibiose; Molybdate; Undecaprenyl diphosphate; NMN; Nitrite; UMP; N Ribosylnicotinamide C11H15N2O5; Nitrate; Nitric oxide; Uridine; (O16 antigen)x4 core oligosaccharide lipid A; Undecaprenyl diphosphate galactose-rhamnose-mannose-abequose-acetyl; Octanoate (n-C8:0); Propionate (n-C3:0); 1-Propanol; L-Prolinylglycine; Putrescine; Pyruvate; UDPglucose; Sulfate; L-Tyrosine; L-Valine; Ribitol; Spermidine; UDPgalactose; D-Ribose; Salmochelin-S4-Fe-III; Salmochelin-S4; D-Sorbitol; Sulfur; Sucrose; Thymidine.
Boundary reactions, extracellular space, both ways: Toluene; Trehalose; Thiosulfate; Tetradecenoate (n-C14:1); UDP-N-acetyl-D-glucosamine; Undecaprenyl phosphate; UDP-N-acetyl-D-galactosamine; UDP-D-glucuronate; Xanthosine 5'-phosphate; Xanthosine.
Boundary reactions, cytosol, leaves the system: 2-Octaprenyl-6-hydroxyphenol; 4-Hydroxy-benzyl alcohol; 5'-deoxyribose; Bis-molybdopterin guanine dinucleotide; Heme O; Lipoate (protein bound); Siroheme.